ambn
Organism: Xenopus tropicalis

Receptors in cell-cell communication lists:
1. cd63: listed by ConnectomeDB2025; inferred from the human pair; PMID 17708745, 21149578